S-adenosyl-L-methionine biosynthesis in Rhizobium skierniewicense

Class: Amino-acid biosynthesis. Proteins placed by automatic annotation (unreviewed entries).

Other members. Genes: GGQ73_002711 (A0A7W6CBH3)
